Organism: Cryobacterium lactosi. Proteins placed by automatic annotation (unreviewed entries).

Sub-pathway: 2,5-dioxopentanoate from D-glucarate
Step 2 of 2: 5-dehydro-4-deoxyglucarate dehydratase (EC 4.2.1.41). Genes: E3T61_10105 (A0A4R9BTK8)
  5-dehydro-4-deoxy-D-glucarate + H(+) = 2,5-dioxopentanoate + CO2 + H2O [RHEA:24608]

Pathway: D-glucarate degradation (carbohydrate acid metabolism) in Cryobacterium lactosi.
